Organism: Xanthomonas graminis pv. arrhenatheri LMG 727. Proteins placed by automatic annotation (unreviewed entries).

Sub-pathway: isocitrate from oxaloacetate
Step 1 of 2: citrate synthase (unknown stereospecificity) (EC 2.3.3.16); citrate (Si)-synthase (EC 2.3.3.1). Genes: gltA (XTALMG727_3930, A0A0K3A425)
  oxaloacetate + acetyl-CoA + H2O = citrate + CoA + H(+) [RHEA:16845]
Step 1 of 2: citrate synthase (unknown stereospecificity) (EC 2.3.3.16); citrate (Si)-synthase (EC 2.3.3.1); 2-methylcitrate synthase (EC 2.3.3.5). Genes: prpC (XTALMG727_3789, A0A0K3AAF1)
  oxaloacetate + acetyl-CoA + H2O = citrate + CoA + H(+) [RHEA:16845]
  propanoyl-CoA + oxaloacetate + H2O = (2S,3S)-2-methylcitrate + CoA + H(+) [RHEA:23780]
Step 2 of 2: aconitate hydratase (EC 4.2.1.3). Genes: acnA1 (XTALMG727_0313, A0A0K2ZEQ6)
  citrate = D-threo-isocitrate [RHEA:10336]
Step 2 of 2: aconitate hydratase (EC 4.2.1.3); 2-methylisocitrate dehydratase (EC 4.2.1.99). Genes: acnB (XTALMG727_0316, A0A0K2ZGW3)
  citrate = D-threo-isocitrate [RHEA:10336]
  (2S,3R)-3-hydroxybutane-1,2,3-tricarboxylate = 2-methyl-cis-aconitate + H2O [RHEA:17941]

Sub-pathway: succinate from succinyl-CoA (ligase route)
Step 1 of 1: succinate--CoA ligase (ADP-forming) (EC 6.2.1.5); succinate--CoA ligase (GDP-forming) (EC 6.2.1.4). Genes: sucC (XTALMG727_0022, A0A0K2ZBM1), sucD (XTALMG727_0023, A0A0K2ZDD0)
  succinate + ATP + CoA = succinyl-CoA + ADP + phosphate [RHEA:17661]
  GTP + succinate + CoA = succinyl-CoA + GDP + phosphate [RHEA:22120]

Sub-pathway: fumarate from succinate (eukaryal route)
Step 1 of 1: succinate dehydrogenase (EC 1.3.5.1). Genes: sdhA (XTALMG727_1004, A0A0K2ZM18)
  a quinone + succinate = fumarate + a quinol [RHEA:40523]

Sub-pathway: (S)-malate from fumarate
Step 1 of 1: fumarate hydratase (EC 4.2.1.2). Genes: fumC (XTALMG727_2576, A0A0K2ZTF1)
  (S)-malate = fumarate + H2O [RHEA:12460]

Not placed at a step:
Other members. Genes: XTALMG727_1003 (A0A0K2ZJM9), XTALMG727_3786 (A0A0K3A5D2)

Pathway: tricarboxylic acid cycle (carbohydrate metabolism) in Xanthomonas graminis pv. arrhenatheri LMG 727.
